Organism: Anhinga anhinga. Proteins placed by automatic annotation (unreviewed entries).

Member: glycine hydroxymethyltransferase (EC 2.1.2.1). Genes: Shmt1 (ANHANH_R00894, A0A851QHZ3)
  (6R)-5,10-methylene-5,6,7,8-tetrahydrofolate + glycine + H2O = (6S)-5,6,7,8-tetrahydrofolate + L-serine [RHEA:15481]
Member: methylenetetrahydrofolate reductase (NADPH) (EC 1.5.1.53); methylenetetrahydrofolate reductase [NAD(P)H] (EC 1.5.1.20). Genes: Mthfr (ANHANH_R01557, A0A851PGJ3)
  (6S)-5-methyl-5,6,7,8-tetrahydrofolate + NADP(+) = (6R)-5,10-methylene-5,6,7,8-tetrahydrofolate + NADPH + H(+) [RHEA:19817]
Member: methenyltetrahydrofolate cyclohydrolase (EC 3.5.4.9); formate--tetrahydrofolate ligase (EC 6.3.4.3). Genes: Mthfd1 (ANHANH_R07547, A0A851PIP0)
  (6R)-5,10-methenyltetrahydrofolate + H2O = (6R)-10-formyltetrahydrofolate + H(+) [RHEA:23700]
  (6S)-5,6,7,8-tetrahydrofolate + formate + ATP = (6R)-10-formyltetrahydrofolate + ADP + phosphate [RHEA:20221]
Other members. Genes: Mthfd1l (ANHANH_R07682, A0A851PFD3), Shmt2 (ANHANH_R04592, A0A851PUT0)

Pathway: tetrahydrofolate interconversion (one-carbon metabolism) in Anhinga anhinga.
